Carbapenem biosynthesis - Psychrobacter raelei
KEGG pathway prae00332
Organism: Psychrobacter raelei (Prokaryotes > Bacteria > other Gammaproteobacteria > Psychrobacter)
Projected from a reference pathway through KEGG orthologs, so not all of it need apply to this organism.
Only part of this genome's gene assignments is listed here.
Class: Metabolism > Biosynthesis of other secondary metabolites

## Reactions
  L-Glutamate => L-Glutamyl 5-phosphate. ATP + L-Glutamate <=> ADP + L-Glutamyl 5-phosphate (R00239, EC 2.7.2.11). Catalysed by glutamate 5-kinase: proB (MN210_10610).
